23S rRNA modification in Marinomonas algicola SM1966

Genome GCF_014805825.1 (Gammaproteobacteria); 9 of 12 orthologous groups present.

- RlmE, 23S rRNA U2552 (ribose-2'-O)-methylase RlmE/FtsJ (COG0293; EC 2.1.1.166): IEZ33_RS16350 (WP_191601080.1, 206 aa)
  uridine(2552) in 23S rRNA + S-adenosyl-L-methionine = 2'-O-methyluridine(2552) in 23S rRNA + S-adenosyl-L-homocysteine + H(+)
- RlmF, 23S rRNA A1618 N6-methylase RlmF (COG3129; EC 2.1.1.181): IEZ33_RS02825 (WP_191602221.1, 330 aa)
  adenosine(1618) in 23S rRNA + S-adenosyl-L-methionine = N(6)-methyladenosine(1618) in 23S rRNA + S-adenosyl-L-homocysteine + H(+)
- RlmH, 23S rRNA pseudoU1915 N3-methylase RlmH (COG1576; EC 2.1.1.177): IEZ33_RS12200 (WP_191600328.1, 155 aa)
  pseudouridine(1915) in 23S rRNA + S-adenosyl-L-methionine = N(3)-methylpseudouridine(1915) in 23S rRNA + S-adenosyl-L-homocysteine + H(+)
- RlmJ, 23S rRNA A2030 N6-methylase RlmJ (COG2961; EC 2.1.1.266): IEZ33_RS17585 (WP_191601300.1, 280 aa)
  adenosine(2030) in 23S rRNA + S-adenosyl-L-methionine = N(6)-methyladenosine(2030) in 23S rRNA + S-adenosyl-L-homocysteine + H(+)
- RlmK, 23S rRNA G2069 N7-methylase RlmK or C1962 C5-methylase RlmI (COG1092; EC 2.1.1.264): IEZ33_RS06340 (WP_191602847.1, 736 aa), IEZ33_RS14035 (WP_191600656.1, 308 aa), IEZ33_RS17625 (WP_191601307.1, 398 aa)
  guanosine(2069) in 23S rRNA + S-adenosyl-L-methionine = N(2)-methylguanosine(2069) in 23S rRNA + S-adenosyl-L-homocysteine + H(+)
- RlmL, 23S rRNA G2445 N2-methylase RlmL (COG0116; EC 2.1.1.173): IEZ33_RS06340 (WP_191602847.1, 736 aa)
  guanosine(2445) in 23S rRNA + S-adenosyl-L-methionine = N(2)-methylguanosine(2445) in 23S rRNA + S-adenosyl-L-homocysteine + H(+)
- RlmM, 23S rRNA C2498 (ribose-2'-O)-methylase RlmM (COG2933; EC 2.1.1.186): IEZ33_RS07430 (WP_191603048.1, 350 aa)
  cytidine(2498) in 23S rRNA + S-adenosyl-L-methionine = 2'-O-methylcytidine(2498) in 23S rRNA + S-adenosyl-L-homocysteine + H(+)
- RlmN, 23S rRNA A2503 and tRNA A37 adenine C2-methylase RlmN (COG0820; EC 2.1.1.192): IEZ33_RS15470 (WP_191600920.1, 371 aa)
  (1) adenosine(2503) in 23S rRNA + 2 reduced [2Fe-2S]-[ferredoxin] + 2 S-adenosyl-L-methionine = 2-methyladenosine(2503) in 23S rRNA + 5'-deoxyadenosine + L-methionine + 2 oxidized [2Fe-2S]-[ferredoxin] + S-adenosyl-L-homocysteine. (2) adenosine(37) in tRNA + 2 reduced [2Fe-2S]-[ferredoxin] + 2 S-adenosyl-L-methionine = 2-methyladenosine(37) in tRNA + 5'-deoxyadenosine + L-methionine + 2 oxidized [2Fe-2S]-[ferredoxin] + S-adenosyl-L-homocysteine
- RluA, 23S rRNA- or tRNA-specific pseudouridine synthase RluA (COG0564; EC 5.4.99.28;EC 5.4.99.29): IEZ33_RS07165 (WP_191603001.1, 223 aa), IEZ33_RS07425 (WP_191603047.1, 223 aa), IEZ33_RS08565 (WP_191603238.1, 246 aa), IEZ33_RS11205 (WP_191600155.1, 323 aa), IEZ33_RS13915 (WP_191600634.1, 327 aa)
  uridine(32) in tRNA = pseudouridine(32) in tRNA; uridine(746) in 23S rRNA = pseudouridine(746) in 23S rRNA
Not found in this genome: RlhA (COG0826), MrnC (COG1939), YhaM (COG3481)
